Organism: Aquilegia coerulea
Source: PlantRegMap
Method: promoter scan with the factor's binding motif, no further support

Genes with the motif in their promoter (286):
Aqcoe0015s0004, Aqcoe0021s0002, Aqcoe0492s0002, Aqcoe0870s0001, Aqcoe1G026000, Aqcoe1G030400, Aqcoe1G031000, Aqcoe1G031100, Aqcoe1G046800, Aqcoe1G047700, Aqcoe1G070100, Aqcoe1G070200, Aqcoe1G077400, Aqcoe1G078900, Aqcoe1G137300, Aqcoe1G162100, Aqcoe1G175700, Aqcoe1G177800, Aqcoe1G181000, Aqcoe1G185300, Aqcoe1G198800, Aqcoe1G214200, Aqcoe1G214300, Aqcoe1G217400, Aqcoe1G230400,
Aqcoe1G231700, Aqcoe1G242400, Aqcoe1G245000, Aqcoe1G250500, Aqcoe1G254500, Aqcoe1G273700, Aqcoe1G303700, Aqcoe1G314400, Aqcoe1G318700, Aqcoe1G321000, Aqcoe1G322500, Aqcoe1G325900, Aqcoe1G326400, Aqcoe1G326500, Aqcoe1G342600, Aqcoe1G364900, Aqcoe1G372900, Aqcoe1G373200, Aqcoe1G406800, Aqcoe1G423600, Aqcoe1G456400, Aqcoe1G457000, Aqcoe1G457100, Aqcoe1G458700, Aqcoe1G461000,
Aqcoe1G461800, Aqcoe1G466900, Aqcoe1G477300, Aqcoe1G481200, Aqcoe1G489400, Aqcoe1G499900, Aqcoe1G503300, Aqcoe2G004200, Aqcoe2G017400, Aqcoe2G037700, Aqcoe2G039200, Aqcoe2G047500, Aqcoe2G048100, Aqcoe2G083600, Aqcoe2G083700, Aqcoe2G089600, Aqcoe2G109200, Aqcoe2G115100, Aqcoe2G124400, Aqcoe2G139600, Aqcoe2G139700, Aqcoe2G149900, Aqcoe2G152800, Aqcoe2G174800, Aqcoe2G178800,
Aqcoe2G190000, Aqcoe2G190100, Aqcoe2G192400, Aqcoe2G194800, Aqcoe2G259100, Aqcoe2G260900, Aqcoe2G270800, Aqcoe2G274300, Aqcoe2G274400, Aqcoe2G277200, Aqcoe2G278100, Aqcoe2G280000, Aqcoe2G302800, Aqcoe2G305100, Aqcoe2G309900, Aqcoe2G317500, Aqcoe2G321800, Aqcoe2G338600, Aqcoe2G375600, Aqcoe2G381400, Aqcoe2G397400, Aqcoe2G400800, Aqcoe2G416500, Aqcoe2G419700, Aqcoe2G420400,
Aqcoe2G422800, Aqcoe2G424100, Aqcoe2G436300, Aqcoe3G026800, Aqcoe3G039900, Aqcoe3G045700, Aqcoe3G057800, Aqcoe3G066800, Aqcoe3G068200, Aqcoe3G076100, Aqcoe3G079600, Aqcoe3G079700, Aqcoe3G093200, Aqcoe3G097600, Aqcoe3G109200, Aqcoe3G113400, Aqcoe3G133200, Aqcoe3G140800, Aqcoe3G153300, Aqcoe3G165000, Aqcoe3G192700, Aqcoe3G193200, Aqcoe3G251200, Aqcoe3G251300, Aqcoe3G258300,
Aqcoe3G294800, Aqcoe3G297200, Aqcoe3G307400, Aqcoe3G308300, Aqcoe3G322800, Aqcoe3G327200, Aqcoe3G337200, Aqcoe3G342600, Aqcoe3G360800, Aqcoe3G365800, Aqcoe3G378800, Aqcoe3G408600, Aqcoe3G410400, Aqcoe3G416700, Aqcoe3G431200, Aqcoe4G004100, Aqcoe4G022800, Aqcoe4G028400, Aqcoe4G031900, Aqcoe4G035300, Aqcoe4G035400, Aqcoe4G050700, Aqcoe4G058600, Aqcoe4G071000, Aqcoe4G115000,
Aqcoe4G144900, Aqcoe4G196000, Aqcoe4G214500, Aqcoe4G217600, Aqcoe4G222100, Aqcoe4G231700, Aqcoe4G243200, Aqcoe4G253300, Aqcoe4G253800, Aqcoe4G281400, Aqcoe4G292000, Aqcoe5G003200, Aqcoe5G009100, Aqcoe5G017100, Aqcoe5G017200, Aqcoe5G031200, Aqcoe5G048300, Aqcoe5G062300, Aqcoe5G062500, Aqcoe5G065700, Aqcoe5G070800, Aqcoe5G075600, Aqcoe5G103900, Aqcoe5G104200, Aqcoe5G107200,
Aqcoe5G114300, Aqcoe5G136400, Aqcoe5G170800, Aqcoe5G171600, Aqcoe5G178900, Aqcoe5G202900, Aqcoe5G206000, Aqcoe5G206300, Aqcoe5G216800, Aqcoe5G219900, Aqcoe5G243100, Aqcoe5G268000, Aqcoe5G300100, Aqcoe5G304500, Aqcoe5G309900, Aqcoe5G313500, Aqcoe5G314300, Aqcoe5G328400, Aqcoe5G336500, Aqcoe5G336600, Aqcoe5G339100, Aqcoe5G340500, Aqcoe5G359100, Aqcoe5G359200, Aqcoe5G369800,
Aqcoe5G369900, Aqcoe5G378000, Aqcoe5G381900, Aqcoe5G383800, Aqcoe5G389500, Aqcoe5G406200, Aqcoe5G445400, Aqcoe5G463500, Aqcoe5G463600, Aqcoe5G463800, Aqcoe5G471700, Aqcoe6G004800, Aqcoe6G004900, Aqcoe6G010700, Aqcoe6G016000, Aqcoe6G020900, Aqcoe6G029400, Aqcoe6G029500, Aqcoe6G033600, Aqcoe6G035100, Aqcoe6G035600, Aqcoe6G037600, Aqcoe6G042300, Aqcoe6G043900, Aqcoe6G049800,
Aqcoe6G052300, Aqcoe6G056800, Aqcoe6G063400, Aqcoe6G070900, Aqcoe6G090400, Aqcoe6G117500, Aqcoe6G121100, Aqcoe6G121200, Aqcoe6G138700, Aqcoe6G140700, Aqcoe6G148800, Aqcoe6G165700, Aqcoe6G172600, Aqcoe6G190400, Aqcoe6G203900, Aqcoe6G214200, Aqcoe6G222700, Aqcoe6G256700, Aqcoe6G263800, Aqcoe6G270400, Aqcoe6G283700, Aqcoe6G294100, Aqcoe6G296400, Aqcoe6G310100, Aqcoe6G316500,
Aqcoe7G049900, Aqcoe7G058700, Aqcoe7G074300, Aqcoe7G111500, Aqcoe7G124200, Aqcoe7G127900, Aqcoe7G130300, Aqcoe7G149300, Aqcoe7G164600, Aqcoe7G183700, Aqcoe7G184500, Aqcoe7G205100, Aqcoe7G212900, Aqcoe7G218800, Aqcoe7G228600, Aqcoe7G255800, Aqcoe7G257700, Aqcoe7G276100, Aqcoe7G279100, Aqcoe7G295000, Aqcoe7G300800, Aqcoe7G315300, Aqcoe7G320000, Aqcoe7G321800, Aqcoe7G321900,
Aqcoe7G344100, Aqcoe7G344900, Aqcoe7G349500, Aqcoe7G352400, Aqcoe7G359900, Aqcoe7G368700, Aqcoe7G386300, Aqcoe7G408900, Aqcoe7G413700, Aqcoe7G417500, Aqcoe7G432900

Regulon: Aqcoe1G018500 targets
